Organism: Paenibacillus dendritiformis C454. Proteins placed by automatic annotation (unreviewed entries).

Sub-pathway: AMP from ADP
Step 1 of 1: adenylate kinase (EC 2.7.4.3). Genes: adk (PDENDC454_10015, H3SEP2)
  AMP + ATP = 2 ADP [RHEA:12973]

Sub-pathway: AMP from adenine
Step 1 of 1: adenine phosphoribosyltransferase (EC 2.4.2.7). Genes: apt (PDENDC454_25898, H3SNM9)
  AMP + diphosphate = 5-phospho-alpha-D-ribose 1-diphosphate + adenine [RHEA:16609]

Pathway: AMP biosynthesis via salvage pathway (purine metabolism) in Paenibacillus dendritiformis C454.
